Pathway: Carbon fixation in photosynthetic organisms - Porphyromonas asaccharolytica
KEGG pathway pah00710
Organism: Porphyromonas asaccharolytica (Prokaryotes > Bacteria > Bacteroidota > Porphyromonas)
Projected from a reference pathway through KEGG orthologs, so not all of it need apply to this organism.
Class: Metabolism > Energy metabolism

[CAM (Crassulacean acid metabolism), light (module M00169, complete in this genome)]
1) (S)-Malate <=> Pyruvate + CO2. (S)-Malate + NADP+ <=> Pyruvate + CO2 + NADPH + H+ (R00216, EC 1.1.1.40). Catalysed by malate dehydrogenase (oxaloacetate-decarboxylating)(NADP+): Poras_1468.
2) Pyruvate => Phosphoenolpyruvate. ATP + Pyruvate + Orthophosphate <=> AMP + Phosphoenolpyruvate + Diphosphate (R00206, EC 2.7.9.1). Catalysed by pyruvate, orthophosphate dikinase: Poras_0261.

[Reductive pentose phosphate cycle (Calvin cycle) (module M00165, partly present)]
1) CO2 + D-Ribulose 1,5-bisphosphate => 3-Phospho-D-glycerate. Reaction R00024. No gene is listed for this step.
2) 3-Phospho-D-glycerate => 3-Phospho-D-glyceroyl phosphate. ATP + 3-Phospho-D-glycerate <=> ADP + 3-Phospho-D-glyceroyl phosphate (R01512, EC 2.7.2.3). Catalysed by phosphoglycerate kinase: Poras_1332.
3) 3-Phospho-D-glyceroyl phosphate => D-Glyceraldehyde 3-phosphate. D-Glyceraldehyde 3-phosphate + Orthophosphate + NAD+ <=> 3-Phospho-D-glyceroyl phosphate + NADH + H+ (R01061, EC 1.2.1.12). Catalysed by glyceraldehyde 3-phosphate dehydrogenase (phosphorylating): Poras_0426.
4) D-Glyceraldehyde 3-phosphate <=> Glycerone phosphate (R01015, EC 5.3.1.1). Catalysed by triosephosphate isomerase (TIM): Poras_1140.
5) D-Glyceraldehyde 3-phosphate + Glycerone phosphate => D-Fructose 1,6-bisphosphate. D-Fructose 1,6-bisphosphate <=> Glycerone phosphate + D-Glyceraldehyde 3-phosphate (R01068, EC 4.1.2.13). Catalysed by fructose-bisphosphate aldolase, class I: Poras_1181.
6) D-Fructose 1,6-bisphosphate => D-Fructose 6-phosphate. D-Fructose 1,6-bisphosphate + H2O <=> D-Fructose 6-phosphate + Orthophosphate (R00762, EC 3.1.3.11). Catalysed by fructose-1,6-bisphosphatase III: Poras_1705.
7) D-Fructose 6-phosphate + D-Glyceraldehyde 3-phosphate <=> D-Erythrose 4-phosphate + D-Xylulose 5-phosphate (R01067, EC 2.2.1.1). Catalysed by transketolase: Poras_0253.
8) D-Erythrose 4-phosphate + Glycerone phosphate => Sedoheptulose 1,7-bisphosphate. Sedoheptulose 1,7-bisphosphate <=> Glycerone phosphate + D-Erythrose 4-phosphate (R01829, EC 4.1.2.13). Catalysed by fructose-bisphosphate aldolase, class I: Poras_1181.
9) From the product of step 7: D-Erythrose 4-phosphate + D-Fructose 6-phosphate => Sedoheptulose 7-phosphate + D-Glyceraldehyde 3-phosphate. Sedoheptulose 7-phosphate + D-Glyceraldehyde 3-phosphate <=> D-Erythrose 4-phosphate + D-Fructose 6-phosphate (R08575, EC 2.2.1.2). Catalysed by transaldolase: Poras_0507.
10) From the product of step 8: Sedoheptulose 1,7-bisphosphate => Sedoheptulose 7-phosphate. Reaction R01845. No gene is listed for this step.
11) Sedoheptulose 7-phosphate + D-Glyceraldehyde 3-phosphate <=> D-Ribose 5-phosphate + D-Xylulose 5-phosphate (R01641, EC 2.2.1.1). Catalysed by transketolase: Poras_0253.
12) D-Ribose 5-phosphate <=> D-Ribulose 5-phosphate (R01056, EC 5.3.1.6). Catalysed by ribose 5-phosphate isomerase B: Poras_1243.
13) From the product of step 11: D-Xylulose 5-phosphate => D-Ribulose 5-phosphate. D-Ribulose 5-phosphate <=> D-Xylulose 5-phosphate (R01529, EC 5.1.3.1). Catalysed by ribulose-phosphate 3-epimerase: Poras_1683.
14) D-Ribulose 5-phosphate => D-Ribulose 1,5-bisphosphate. Reaction R01523. No gene is listed for this step.

[Further reactions]
Oxaloacetate => (S)-Malate. (S)-Malate + NAD+ <=> Oxaloacetate + NADH + H+ (R00342, EC 1.1.1.37). Catalysed by malate dehydrogenase: Poras_0700.
Oxaloacetate => Phosphoenolpyruvate. ATP + Oxaloacetate <=> ADP + Phosphoenolpyruvate + CO2 (R00341, EC 4.1.1.49). Catalysed by phosphoenolpyruvate carboxykinase (ATP): Poras_0944.

[Modules complete in this genome]
CAM (Crassulacean acid metabolism), light (M00169)
